One subsystem of EMBL GEMs Algibacter aquaticus SK 16, a genome-scale metabolic model of Algibacter aquaticus SK 16: 14 reactions and 13 genes.
The model file names no subsystems; reactions are grouped by the subsystem or pathway that their identifiers have in BiGG, VMH, KEGG or MetaCyc, so a group may be only a fragment of its pathway.

- ATP + Alpha-D-Ribose 5-phosphate ⇌ AMP + H+ + 5-Phospho-alpha-D-ribose 1-diphosphate in the cytosol. Phosphoribosylpyrophosphate synthetase (EC 2.7.6.1), encoded by WP_069828936.1.
- ATP + 5-Phospho-alpha-D-ribose 1-diphosphate → Diphosphate + 1-(5-Phosphoribosyl)-ATP in the cytosol. ATP phosphoribosyltransferase (EC 2.4.2.17), encoded by WP_069830002.1.
- H2O + 1-(5-Phosphoribosyl)-ATP → H+ + Diphosphate + 1-(5-Phosphoribosyl)-AMP in the cytosol. Phosphoribosyl-ATP pyrophosphatase (EC 3.6.1.31), encoded by WP_069830003.1 or WP_069830011.1.
- H2O + 1-(5-Phosphoribosyl)-AMP → 1-(5-Phosphoribosyl)-5-[(5-phosphoribosylamino)methylideneamino]imidazole-4-carboxamide in the cytosol. Phosphoribosyl-AMP cyclohydrolase (EC 3.5.4.19), encoded by WP_069830003.1 or WP_069830011.1.
- 1-(5-Phosphoribosyl)-5-[(5-phosphoribosylamino)methylideneamino]imidazole-4-carboxamide ⇌ 5-[(5-phospho-1-deoxyribulos-1-ylamino)methylideneamino]-1-(5-phosphoribosyl)imidazole-4-carboxamide in the cytosol. 1-(5-phosphoribosyl)-5-[(5-phosphoribosylamino)methylideneamino)imidazole-4-carboxamide isomerase (EC 5.3.1.16), encoded by WP_069830008.1.
- L-Glutamine + 5-[(5-phospho-1-deoxyribulos-1-ylamino)methylideneamino]-1-(5-phosphoribosyl)imidazole-4-carboxamide → 5-Amino-1-(5-Phospho-D-ribosyl)imidazole-4-carboxamide + D-erythro-1-(Imidazol-4-yl)glycerol 3-phosphate + L-Glutamate + H+ in the cytosol. Imidazole-glycerol-3-phosphate synthase (EC 4.1.3.-), encoded by WP_069830010.1.
- D-erythro-1-(Imidazol-4-yl)glycerol 3-phosphate → H2O + 3-(Imidazol-4-yl)-2-oxopropyl phosphate in the cytosol. Imidazoleglycerol-phosphate dehydratase (EC 4.2.1.19), encoded by WP_069830005.1.
- L-Glutamate + 3-(Imidazol-4-yl)-2-oxopropyl phosphate → 2-Oxoglutarate + L-Histidinol phosphate in the cytosol. Histidinol-phosphate transaminase (EC 2.6.1.9), encoded by WP_093455615.1.
- H2O + L-Histidinol phosphate → L-Histidinol + Phosphate in the cytosol. Histidinol-phosphatase (EC 3.1.3.15), encoded by WP_069830005.1.
- H2O + L-Histidinol + 2 NAD+ → 3 H+ + L-Histidine + 2 NADH in the cytosol. Histidinol dehydrogenase (EC 1.1.1.23), encoded by WP_069830003.1.
- L-Histidine → Ammonium + Urocanate in the cytosol. Histidase r (EC 4.3.1.3), encoded by WP_069829418.1.
- H2O + Urocanate → 4-Imidazolone-5-propanoate in the cytosol. Urocanase (EC 4.2.1.49), encoded by WP_069829419.1.
- H2O + 4-Imidazolone-5-propanoate → H+ + N-Formimidoyl-L-glutamate in the cytosol. Imidazolonepropionase (EC 3.5.2.7), encoded by WP_069829420.1.
- H+ + H2O + N-Formimidoyl-L-glutamate → L-Glutamate + Formamide in the cytosol. Formimidoylglutamase (EC 3.5.3.8), encoded by WP_069830112.1 or WP_069831899.1.

Subsystem: Histidine metabolism